Arginine and proline metabolism in Geobacter pickeringii G13
Subsystem of EMBL GEMs Geobacter pickeringii G13, a genome-scale metabolic model of Geobacter pickeringii G13. It holds 22 reactions and 18 genes.
The model file names no subsystems; reactions are grouped by the subsystem or pathway that their identifiers have in BiGG, VMH, KEGG or MetaCyc, so a group may be only a fragment of its pathway.

reaction | equation | compartment | EC | gene rule | PMID
4-aminobutyrate transaminase | 4-Aminobutanoate + 2-Oxoglutarate → L-Glutamate + Succinic semialdehyde | cytosol | 2.6.1.19 | WP_039742125.1 | -
Acetylornithine transaminase | N2-Acetyl-L-ornithine + 2-Oxoglutarate ⇌ N-Acetyl-L-glutamate 5-semialdehyde + L-Glutamate | cytosol | 2.6.1.11 | WP_039739898.1 | -
N-acetyl-g-glutamyl-phosphate reductase | N-Acetyl-L-glutamate 5-semialdehyde + NADP+ + Phosphate ⇌ N-Acetyl-L-glutamyl 5-phosphate + H+ + NADPH | cytosol | 1.2.1.38 | WP_039740459.1 | -
Glutamate 5-kinase | ATP + L-Glutamate → ADP + L-Glutamate 5-phosphate | cytosol | 2.7.2.11 | WP_039744433.1 | -
Glutamate-5-semialdehyde dehydrogenase | L-Glutamate 5-phosphate + H+ + NADPH → L-Glutamate 5-semialdehyde + NADP+ + Phosphate | cytosol | 1.2.1.41 | WP_039744435.1 | -
L-glutamate 5-semialdehyde dehydratase (spontaneous) | L-Glutamate 5-semialdehyde → 1-Pyrroline-5-carboxylate + H+ + H2O | cytosol | - | none (spontaneous) | -
1-pyrroline-5-carboxylate dehydrogenase | 1-Pyrroline-5-carboxylate + 2 H2O + NAD+ → L-Glutamate + H+ + NADH | cytosol | 1.5.1.12 | WP_039744844.1 | -
Pyrroline-5-carboxylate reductase | 1-Pyrroline-5-carboxylate + 2 H+ + NADPH → NADP+ + L-Proline | cytosol | 1.5.1.2 | WP_039743725.1 | -
Acetylglutamate kinase | N-Acetyl-L-glutamate + ATP → N-Acetyl-L-glutamyl 5-phosphate + ADP | cytosol | 2.7.2.8 | WP_039739895.1 | -
Adenosylmethionine decarboxylase | S-Adenosyl-L-methionine + H+ → S-Adenosylmethioninamine + CO2 | cytosol | 4.1.1.50 | - | -
Spermidine synthase | S-Adenosylmethioninamine + Putrescine → 5-Methylthioadenosine + H+ + Spermidine | cytosol | 2.5.1.16 | WP_039740411.1 | -
5  methylthioadenosine phosphorylase | 5-Methylthioadenosine + Phosphate → Adenine + 5-Methylthio-5-deoxy-D-ribose 1-phosphate | cytosol | 2.4.2.28 | WP_039743210.1 | -
5-methylthioribose-1-phosphate isomerase | 5-Methylthio-5-deoxy-D-ribose 1-phosphate ⇌ 5-Methylthio-5-deoxy-D-ribulose 1-phosphate | cytosol | 5.3.1.23 | WP_039739472.1 | -
5-Methylthio-5-deoxy-D-ribulose 1-phosphate dehydratase | 5-Methylthio-5-deoxy-D-ribulose 1-phosphate → H2O + 2,3-diketo-5-methylthio-1-phosphopentane | cytosol | 4.2.1.109 | - | -
2,3-diketo-5-methylthio-1-phosphopentane degradation reaction | 3 H2O + 2 NAD+ + 2,3-diketo-5-methylthio-1-phosphopentane → Formate + 4 H+ + 2 NADH + Phosphate + 2-keto-4-methylthiobutyrate | cytosol | - | - | -
Aminopeptidase (pro-gly) | H2O + L-Prolinylglycine → Glycine + L-Proline | cytosol | - | WP_039739699.1 | -
Carbamoyl-phosphate synthase (glutamine-hydrolysing) | 2 ATP + L-Glutamine + H2O + Bicarbonate → 2 ADP + Carbamoyl phosphate + L-Glutamate + 2 H+ + Phosphate | cytosol | 6.3.5.5 | WP_039742693.1 and WP_039742697.1 | -
Ornithine carbamoyltransferase | Carbamoyl phosphate + Ornithine ⇌ L-Citrulline + H+ + Phosphate | cytosol | 2.1.3.3 | WP_039739901.1 | -
Argininosuccinate synthase | L-Aspartate + ATP + L-Citrulline → AMP + N(omega)-(L-Arginino)succinate + H+ + Diphosphate | cytosol | 6.3.4.5 | WP_039739902.1 | -
Argininosuccinate lyase | N(omega)-(L-Arginino)succinate ⇌ L-Arginine + Fumarate | cytosol | 4.3.2.1 | WP_039739908.1 | -
Arginine decarboxylase | L-Arginine + H+ → Agmatine + CO2 | cytosol | 4.1.1.19 | WP_039743716.1 | -
Putrescine Transaminase | 2-Oxoglutarate + Putrescine → 4-Aminobutanal + L-Glutamate | cytosol | 2.6.1.82 | WP_039742125.1 | -